A6HCI8
Organism: Rattus norvegicus (translated from human by orthology)
Evidence: text mining, prediction, high-throughput screens or automatic expansion of pathway diagrams; not curated as such by hand
Identifier: A6HCI8

Text-mined or predicted regulation:
1. Transcription factors without a cited paper, each regulates transcription of A6HCI8: A0A8I5ZMQ8, A6IHU9, E2f4, Egr1, Esr1, Ets1, Fos, Gata2, Gata3, Hnf4a, Mitf, Tfap2c, Zfp263 [PAZAR, DoRothEA confidence D]; A0A8I6AE94, A6IQQ6, A6K2T4 [ReMap, DoRothEA confidence D]; Prdm14 [HOCOMOCO, PAZAR, DoRothEA confidence C]